ABC transporters - Flavobacterium psychrophilum CSF259-93
KEGG pathway fpc02010
Organism: Flavobacterium psychrophilum CSF259-93 (Prokaryotes > Bacteria > Bacteroidota > Flavobacterium)
The steps and any description are KEGG's general ones. This genome's genes are matched to them by orthology.
Class: Environmental Information Processing > Membrane transport

The ATP-binding cassette (ABC) transporters form one of the largest known protein families, and are widespread in bacteria, archaea, and eukaryotes. They couple ATP hydrolysis to active transport of a wide variety of substrates such as ions, sugars, lipids, sterols, peptides, proteins, and drugs. The structure of a prokaryotic ABC transporter usually consists of three components; typically two integral membrane proteins each having six transmembrane segments, two peripheral proteins that bind and hydrolyze ATP, and a periplasmic (or lipoprotein) substrate-binding protein. Many of the genes for the three components form operons as in fact observed in many bacterial and archaeal genomes. On the other hand, in a typical eukaryotic ABC transporter, the membrane spanning protein and the ATP-binding protein are fused, forming a multi-domain protein with the membrane-spanning domain (MSD) and the nucleotide-binding domain (NBD).

[Interactions and regulation (reference wiring, genes placed by orthology)]
Orthophosphate is linked to the complex of FPSM_00401 [pstB] + FPSM_00400 [pstA] + FPSM_00399 [pstC] + FPSM_00398 [pstS] (relation type not given).
Lipopolysaccharide is linked to the complex of FPSM_02180 [wzt] + FPSM_02181 [wzm] (relation type not given).
Lipoprotein is linked to the complex of FPSM_01692 [lolD]/FPSM_01322 [lolD] + FPSM_01323 [lolC_E_F]/FPSM_00264 [lolC_E_F]/FPSM_02307 [lolC_E_F] (relation type not given).
Lipopolysaccharide is linked to the complex of FPSM_02148 [lptB] + FPSM_01722 [lptG] + FPSM_01223 [lptF] (relation type not given).
Phospholipid is linked to the complex of FPSM_02294 [mlaF] + FPSM_02293 [mlaE] + FPSM_01564 [mlaD] (relation type not given).

[Genes]
FPSM_01564: Putative exported protein [K02067]
FPSM_02293: ABC transporter permease protein [K02066]
FPSM_02294: ABC transporter ATP-binding protein [K02065]
FPSM_00398: Phosphate-binding protein [K02040]
FPSM_00399: Phosphate transport system permease protein pstC [K02037]
FPSM_00400: Phosphate transport system permease protein pstA [K02038]
FPSM_00401: Phosphate transport ATP-binding protein pstB [K02036; EC 7.3.2.1]
FPSM_02181: O-antigen export system permease protein [K09690]
FPSM_02180: O-antigen export system ATP-binding protein [K09691; EC 7.5.2.14]
FPSM_01323: Lipoprotein releasing system transmembrane protein lolE [K09808]
FPSM_00264: Lipoprotein releasing system transmembrane protein lolC [K09808]
FPSM_02307: Lipoprotein release inner membrane protein [K09808]
FPSM_01692: Lipoprotein releasing system ATP-binding protein lolD [K09810; EC 7.6.2.-]
FPSM_01322: ABC transporter ATP-binding protein [K09810; EC 7.6.2.-]
FPSM_01223: Putative membrane spanning protein [K07091]
FPSM_01722: Putative membrane spanning protein [K11720]
FPSM_02148: ABC transporter ATP-binding protein [K06861; EC 7.5.2.5]
FPSM_02488: Cell division protein ftsX [K09811]
FPSM_01819: Cell division ATP-binding protein ftsE [K09812]
FPSM_02051: Phospholipid-lipopolysaccharide ABC transporter [K11085; EC 7.5.2.6]
FPSM_01805: Multidrug resistance ABC transporter ATP-binding and permease protein [K18889]
FPSM_01895: Multidrug/protein/lipid ABC transporter family, ATP-binding and permease protein [K18890]
FPSM_00457: Competence factor transporting ATP-binding protein ComA [K20344]
